A KEGG organism pathway
Organism: Xanthomonas bundabergensis (Prokaryotes > Bacteria > other Gammaproteobacteria > Xanthomonas)
Derived from the reference map by orthology, which does not show that the pathway is active here.
Only part of this genome's gene assignments is listed here.

[Reactions]
Taurine => 5-L-Glutamyl-taurine. (5-L-Glutamyl)-peptide + Taurine <=> Peptide + 5-L-Glutamyl-taurine (R01687, EC 2.3.2.2). Catalysed by gamma-glutamyltranspeptidase / glutathione hydrolase: ggt (AB3X10_04665), ggt (AB3X10_14370).
L-Alanine <=> Pyruvate. L-Alanine + NAD+ + H2O <=> Pyruvate + Ammonia + NADH + H+ (R00396, EC 1.4.1.1). Catalysed by alanine dehydrogenase: ald (AB3X10_08765).

This pathway is Taurine and hypotaurine metabolism - Xanthomonas bundabergensis.
KEGG pathway xbn00430
Class: Metabolism > Metabolism of other amino acids
